A KEGG organism pathway
Organism: Haloterrigena turkmenica (Prokaryotes > Archaea > Methanobacteriota > Haloterrigena)
Genes are placed on KEGG's reference pathway by orthology. The organism may not use every step.

Reaction sequence 1 (genes listed for only part of it):
1. L-Glutamate => 4-Aminobutanoate. Reaction R00261. No gene is listed for this step.
2. 4-Aminobutanoate <=> Succinate semialdehyde. 4-Aminobutanoate + 2-Oxoglutarate <=> Succinate semialdehyde + L-Glutamate (R01648, EC 2.6.1.19). Catalysed by 4-aminobutyrate aminotransferase: Htur_1072, Htur_1690, Htur_2935; 4-aminobutyrate aminotransferase / (S)-3-amino-2-methylpropionate transaminase / 5-aminovalerate transaminase: Htur_4056.
3. Succinate semialdehyde => Succinate. Succinate semialdehyde + NAD+ + H2O <=> Succinate + NADH + H+ (R00713, EC 1.2.1.16). Catalysed by succinate-semialdehyde dehydrogenase / glutarate-semialdehyde dehydrogenase: Htur_1159, Htur_4057. Alternatively: Succinate semialdehyde + NADP+ + H2O <=> Succinate + NADPH + H+ (R00714, EC 1.2.1.16, 1.2.1.79). Catalysed by succinate-semialdehyde dehydrogenase / glutarate-semialdehyde dehydrogenase: Htur_1159, Htur_4057.

Further reactions:
* L-Glutamate <=> Ammonia + 2-Oxoglutarate. L-Glutamate + NAD+ + H2O <=> 2-Oxoglutarate + Ammonia + NADH + H+ (R00243, EC 1.4.1.3). Catalysed by glutamate dehydrogenase (NAD(P)+): Htur_1074, Htur_1158, Htur_1153, Htur_2811, Htur_4038, Htur_2942.
* L-Glutamate <=> Ammonia + 2-Oxoglutarate. L-Glutamate + NADP+ + H2O <=> 2-Oxoglutarate + Ammonia + NADPH + H+ (R00248, EC 1.4.1.3). Catalysed by glutamate dehydrogenase (NAD(P)+): Htur_1074, Htur_1158, Htur_1153, Htur_2811, Htur_4038, Htur_2942.
* L-Glutamate => L-Glutamine. ATP + L-Glutamate + Ammonia <=> ADP + Orthophosphate + L-Glutamine (R00253, EC 6.3.1.2). Catalysed by glutamine synthetase: Htur_5189, Htur_3015.
* L-Glutamine => Ammonia + L-Glutamate. L-Glutamine + H2O <=> L-Glutamate + Ammonia (R00256, EC 3.5.1.2, 6.3.5.5). Catalysed by carbamoyl-phosphate synthase large subunit: Htur_3296; carbamoyl-phosphate synthase small subunit: Htur_0779; phosphoribosylformylglycinamidine synthase subunit PurQ / glutaminase: Htur_0656.
* L-Glutamine => Carbamoyl phosphate. 2 ATP + L-Glutamine + HCO3- + H2O <=> 2 ADP + Orthophosphate + L-Glutamate + Carbamoyl phosphate (R00575, EC 6.3.5.5). Catalysed by carbamoyl-phosphate synthase large subunit: Htur_3296; carbamoyl-phosphate synthase small subunit: Htur_0779.
* L-Glutamine => D-Glucosamine 6-phosphate. L-Glutamine + D-Fructose 6-phosphate <=> L-Glutamate + D-Glucosamine 6-phosphate (R00768, EC 2.6.1.16). Catalysed by glutamine---fructose-6-phosphate transaminase (isomerizing): Htur_5108, Htur_1224, Htur_2165, Htur_1143.
* L-Glutamine => 5-Phosphoribosylamine. 5-Phosphoribosylamine + Diphosphate + L-Glutamate <=> L-Glutamine + 5-Phospho-alpha-D-ribose 1-diphosphate + H2O (R01072, EC 2.4.2.14). Catalysed by amidophosphoribosyltransferase: Htur_2658.
* Pyruvate => L-Alanine. L-Alanine + NAD+ + H2O <=> Pyruvate + Ammonia + NADH + H+ (R00396, EC 1.4.1.1). Catalysed by alanine dehydrogenase: Htur_4059, Htur_3660, Htur_1536.
* L-Alanine => Pyruvate. L-Alanine + Glyoxylate <=> Pyruvate + Glycine (R00369, EC 2.6.1.44). Catalysed by alanine-glyoxylate transaminase / serine-glyoxylate transaminase / serine-pyruvate transaminase: Htur_1862.
* L-Aspartate <=> Oxaloacetate. L-Aspartate + 2-Oxoglutarate <=> Oxaloacetate + L-Glutamate (R00355, EC 2.6.1.1). Catalysed by aspartate aminotransferase: Htur_1170, Htur_1121, Htur_1983, Htur_2619.
* L-Aspartate => Oxaloacetate. L-Aspartate + H2O + Oxygen <=> Oxaloacetate + Ammonia + Hydrogen peroxide (R00357, EC 1.4.3.16). Catalysed by L-aspartate oxidase: Htur_0529.
* L-Asparagine => L-Aspartate. L-Asparagine + H2O <=> L-Aspartate + Ammonia (R00485, EC 3.5.1.1). Catalysed by L-asparaginase: Htur_0029.
* L-Aspartate <=> L-Asparagine. ATP + L-Aspartate + L-Glutamine + H2O <=> AMP + Diphosphate + L-Asparagine + L-Glutamate (R00578, EC 6.3.5.4). Catalysed by asparagine synthase (glutamine-hydrolysing): Htur_0254, Htur_4601, Htur_1754.
* L-Aspartate => N6-(1,2-Dicarboxyethyl)-AMP. GTP + IMP + L-Aspartate <=> GDP + Orthophosphate + N6-(1,2-Dicarboxyethyl)-AMP (R01135, EC 6.3.4.4). Catalysed by adenylosuccinate synthase: Htur_1057.
* N6-(1,2-Dicarboxyethyl)-AMP => Fumarate. N6-(1,2-Dicarboxyethyl)-AMP <=> Fumarate + AMP (R01083, EC 4.3.2.2). Catalysed by adenylosuccinate lyase: Htur_0786.
* L-Aspartate => N-Carbamoyl-L-aspartate. Carbamoyl phosphate + L-Aspartate <=> Orthophosphate + N-Carbamoyl-L-aspartate (R01397, EC 2.1.3.2). Catalysed by aspartate carbamoyltransferase catalytic subunit: Htur_1664; aspartate carbamoyltransferase regulatory subunit: Htur_1663.
* L-Aspartate => N-(L-Arginino)succinate. ATP + L-Citrulline + L-Aspartate <=> AMP + Diphosphate + N-(L-Arginino)succinate (R01954, EC 6.3.4.5). Catalysed by argininosuccinate synthase: Htur_0331.
* N-(L-Arginino)succinate => Fumarate. N-(L-Arginino)succinate <=> Fumarate + L-Arginine (R01086, EC 4.3.2.1). Catalysed by argininosuccinate lyase: Htur_0330.

Name of this pathway: Alanine, aspartate and glutamate metabolism - Haloterrigena turkmenica
KEGG pathway htu00250
Class: Metabolism > Amino acid metabolism

Modules complete in this genome:
* Methylaspartate cycle (M00740)
